Threonine and Lysine Metabolism in Thermoflexus hugenholtzii JAD2
Subsystem of EMBL GEMs Thermoflexus hugenholtzii JAD2, a genome-scale metabolic model of Thermoflexus hugenholtzii JAD2. It holds 10 reactions and 12 genes.
The model file names no subsystems; reactions are grouped by the subsystem or pathway that their identifiers have in BiGG, VMH, KEGG or MetaCyc, so a group may be only a fragment of its pathway.

- L-Aspartate + ATP <=> 4-Phospho-L-aspartate + ADP in the cytosol. Aspartate kinase (EC 2.7.2.4), encoded by CFB18_RS05805 [WP_088570857_1].
- L-Allo-threonine + NADP+ <=> L-2-Amino-3-oxobutanoate + H+ + NADPH in the cytosol. L-allo-threonine dehydrogenase (EC 1.1.1.381), encoded by CFB18_RS14350 [WP_088572484_1].
- L-Homoserine + NADP+ <=> L-Aspartate 4-semialdehyde + H+ + NADPH in the cytosol. Homoserine dehydrogenase (NADPH) (EC 1.1.1.3), encoded by CFB18_RS06805 [WP_088571047_1].
- L-Aspartate 4-semialdehyde + Pyruvate => 2,3-Dihydrodipicolinate + H+ + 2 H2O in the cytosol. Dihydrodipicolinate synthase, encoded by dapA [WP_088572358_1].
- ATP + L-Homoserine => ADP + H+ + O-Phospho-L-homoserine in the cytosol. Homoserine kinase (EC 2.7.1.39), encoded by WP_088570549.1.
- H2O + O-Phospho-L-homoserine => Phosphate + L-Threonine in the cytosol. Threonine synthase (EC 4.2.3.1), encoded by WP_088570517.1 or thrC [WP_088570894_1].
- H2O + N-Succinyl-LL-2,6-diaminoheptanedioate => LL-2,6-Diaminoheptanedioate + Succinate in the cytosol. Succinyl-diaminopimelate desuccinylase (EC 3.5.1.18), encoded by CFB18_RS10125 [WP_088571692_1] or CFB18_RS12490 [WP_088572130_1].
- LL-2,6-Diaminoheptanedioate <=> Meso-2,6-Diaminoheptanedioate in the cytosol. Diaminopimelate epimerase (EC 5.1.1.7), no gene assigned.
- 2-Oxoglutarate + N-Succinyl-LL-2,6-diaminoheptanedioate <=> L-Glutamate + N-Succinyl-2-L-amino-6-oxoheptanedioate in the cytosol. Succinyldiaminopimelate transaminase (EC 2.6.1.17), encoded by CFB18_RS11030 [WP_088571856_1] or CFB18_RS12135 [WP_088572067_1] or CFB18_RS12485 [WP_088572129_1].
- H2O + Succinyl-CoA + 2,3,4,5-Tetrahydrodipicolinate => CoA + N-Succinyl-2-L-amino-6-oxoheptanedioate in the cytosol. Tetrahydrodipicolinate succinylase (EC 2.3.1.117), no gene assigned.

Genes: CFB18_RS05805, CFB18_RS14350, dapA, CFB18_RS06805, WP_088570549.1, CFB18_RS10125, CFB18_RS12490, CFB18_RS11030, CFB18_RS12135, CFB18_RS12485, WP_088570517.1, thrC